EMBL GEMs Fictibacillus phosphorivorans G25 29: Transport
Organism: Fictibacillus phosphorivorans G25 29
100 reactions and 103 genes.
The model file names no subsystems; reactions are grouped by the subsystem or pathway that their identifiers have in BiGG, VMH, KEGG or MetaCyc, so a group may be only a fragment of its pathway.

1. 2 Phosphoglycolate transport inout via proton symport (2PGLYCt6)
   H+ [extracellular space] + 2-Phosphoglycolate [extracellular space] ⇌ 2-Phosphoglycolate [cytosol] + H+ [cytosol]

2. 3  AMP transport inout via proton symport (3AMPt6)
   3'-AMP [extracellular space] + H+ [extracellular space] ⇌ H+ [cytosol] + 3'-AMP [cytosol]

3. 3  CMP transport in via proton symport (3CMPt6)
   3'-cmp [extracellular space] + H+ [extracellular space] ⇌ H+ [cytosol] + 3'-cmp [cytosol]

4. Guanosine 3  phsophate transport inout via proton symport (3GMPt6)
   3'-GMP [extracellular space] + H+ [extracellular space] ⇌ H+ [cytosol] + 3'-GMP [cytosol]

5. 3  UMP transport in via proton symport (3UMPt6)
   3'-UMP [extracellular space] + H+ [extracellular space] ⇌ H+ [cytosol] + 3'-UMP [cytosol]

6. 5 Methylthio D ribose transport inout via proton symport (5MTRt2)
   5-Methylthio-D-ribose [extracellular space] + H+ [extracellular space] ⇌ 5-Methylthio-D-ribose [cytosol] + H+ [cytosol]

7. L arabinitol transport via passive diffusion (ABTt_1)
   L Arabinitol [extracellular space] ⇌ L Arabinitol [cytosol]

8. N-Acetyl-D-glucosamine transport via PEP:Pyr PTS (ACGApts)
   Phosphoenolpyruvate [cytosol] + N-Acetyl-D-glucosamine [extracellular space] → N-Acetyl-D-glucosamine 6-phosphate [cytosol] + Pyruvate [cytosol]
   Genes: WP_066396641.1 and WP_066396644.1 and WP_066397086.1

9. Acetoin transport via ABC system (ACTNabc)
   ATP [cytosol] + H2O [cytosol] + R Acetoin [extracellular space] → ADP [cytosol] + H+ [cytosol] + Phosphate [cytosol] + R Acetoin [cytosol]

10. Agmatine/putrescine antiporter (periplasm) (AGMPTRCtpp)
   Putrescine [cytosol] + Agmatine [periplasm] ⇌ Agmatine [cytosol] + Putrescine [periplasm]
   Genes: WP_066399805.1

11. L-arabinose transport via ABC system (ARBabc), EC 3.6.3.17
   ATP [cytosol] + H2O [cytosol] + L-Arabinose [extracellular space] → ADP [cytosol] + L-Arabinose [cytosol] + H+ [cytosol] + Phosphate [cytosol]
   Genes: WP_066390902.1 and WP_066392034.1 and WP_066394989.1

12. L aspartate reversible transport via proton symport (ASPt2r)
   L-Aspartate [extracellular space] + H+ [extracellular space] ⇌ L-Aspartate [cytosol] + H+ [cytosol]
   Genes: WP_066394626.1

13. Beta Alanine transport in via proton symport (BALAt2r)
   Beta-Alanine [extracellular space] + H+ [extracellular space] → Beta-Alanine [cytosol] + H+ [cytosol]
   Genes: WP_066399805.1 or WP_066399817.1

14. Butanesulfonate transport via ABC system (BUTSabc)
   ATP [cytosol] + H2O [cytosol] + Butanesulfonate [extracellular space] → ADP [cytosol] + H+ [cytosol] + Phosphate [cytosol] + Butanesulfonate [cytosol]
   Genes: WP_066391754.1 and WP_066391759.1 and WP_066391761.1

15. Calcium efflux  via ABC system (CA2abc1), EC 3.6.3, 3.6.3.8
   ATP [cytosol] + Calcium [cytosol] + H2O [cytosol] → ADP [cytosol] + H+ [cytosol] + Phosphate [cytosol] + Calcium [extracellular space]
   Genes: WP_066393530.1

16. Calcium transport inout via proton antiporter (CAt4)
   Calcium [cytosol] + H+ [extracellular space] ⇌ H+ [cytosol] + Calcium [extracellular space]
   Genes: WP_066397651.1

17. Cadmium transport out via ABC system (CD2abc1), EC 3.6.3.46
   ATP [cytosol] + Cadmium [cytosol] + H2O [cytosol] → ADP [cytosol] + H+ [cytosol] + Phosphate [cytosol] + Cadmium [extracellular space]
   Genes: WP_082861559.1

18. Oligo-cellulose (6) transport via ABC system (CEL6abc)
   ATP [cytosol] + H2O [cytosol] + Cellulose (n=6 repeating units) [extracellular space] → ADP [cytosol] + H+ [cytosol] + Phosphate [cytosol] + Cellulose (n=6 repeating units) [cytosol]

19. Choline transport via ABC system (CHLabc)
   ATP [cytosol] + H2O [cytosol] + Choline [extracellular space] → ADP [cytosol] + Choline [cytosol] + H+ [cytosol] + Phosphate [cytosol]
   Genes: WP_066399237.1 and WP_066399239.1

20. L-carnitine transport via ABC system (CRNabc)
   ATP [cytosol] + H2O [cytosol] + L-Carnitine [extracellular space] → ADP [cytosol] + L-Carnitine [cytosol] + H+ [cytosol] + Phosphate [cytosol]
   Genes: WP_066399237.1 and WP_066399239.1

21. Copper export via ATPase (Cut1), EC 3.6.3.4
   ATP [cytosol] + Cu2+ [cytosol] + H2O [cytosol] → ADP [cytosol] + H+ [cytosol] + Phosphate [cytosol] + Cu2+ [extracellular space]
   Genes: WP_066391587.1

22. Cytidine transport in via proton symport (CYTDt2)
   Cytidine [extracellular space] + H+ [extracellular space] → Cytidine [cytosol] + H+ [cytosol]
   Genes: WP_066391992.1 or WP_066397249.1

23. D-alanine transport via proton symport (DALAt2r)
   D-Alanine [extracellular space] + H+ [extracellular space] ⇌ D-Alanine [cytosol] + H+ [cytosol]
   Genes: WP_066392585.1 or WP_066399468.1 or WP_066399660.1

24. Dipeptide transport via ABC system  cgly (DIPEPabc15)
   ATP [cytosol] + H2O [cytosol] + Cys-Gly [extracellular space] → ADP [cytosol] + Cys-Gly [cytosol] + H+ [cytosol] + Phosphate [cytosol]
   Genes: WP_066393098.1 and WP_066393100.1 and WP_066393102.1 and WP_066393104.1

25. D-serine transport via proton symport (DSERt2)
   H+ [extracellular space] + D-Serine [extracellular space] ⇌ H+ [cytosol] + D-Serine [cytosol]
   Genes: WP_066399468.1

26. Ethanesulfonate transport via ABC system (ETHSabc)
   ATP [cytosol] + H2O [cytosol] + Ethanesulfonate [extracellular space] → ADP [cytosol] + H+ [cytosol] + Phosphate [cytosol] + Ethanesulfonate [cytosol]
   Genes: WP_066391754.1 and WP_066391759.1 and WP_066391761.1

27. Iron (II) transport via ABC system (FE2abc)
   ATP [cytosol] + H2O [cytosol] + Fe2+ [extracellular space] → ADP [cytosol] + Fe2+ [cytosol] + H+ [cytosol] + Phosphate [cytosol]
   Genes: WP_066395309.1 or WP_066396520.1 or WP_066399536.1

28. Iron  III  dicitrate transport via ABC system (FEDCabc)
   ATP [cytosol] + H2O [cytosol] + 2 Citrate [extracellular space] + Fe3+ [extracellular space] → ADP [cytosol] + 2 Citrate [cytosol] + Fe3+ [cytosol] + H+ [cytosol] + Phosphate [cytosol]
   Genes: WP_066392815.1 and WP_066392820.1 and WP_082861561.1

29. D-fructose transport via PEP:Pyr PTS (FRUpts)
   Phosphoenolpyruvate [cytosol] + D-Fructose [extracellular space] → D-Fructose 1-phosphate [cytosol] + Pyruvate [cytosol]
   Genes: WP_066391049.1 or (WP_066391049.1 and WP_066396641.1 and WP_066396644.1)

30. D-fructose transport in via proton symport (periplasm) (FRUt3)
   D-Fructose [periplasm] + H+ [periplasm] → D-Fructose [cytosol] + H+ [cytosol]
   Genes: WP_066392844.1

31. Fumarate reversible transport via symport (FUMt2r)
   Fumarate [extracellular space] + H+ [extracellular space] ⇌ Fumarate [cytosol] + H+ [cytosol]
   Genes: WP_066392139.1

32. D-glucose transport via ABC system (GLCabc), EC 3.6.3.17
   ATP [cytosol] + H2O [cytosol] + D-Glucose [extracellular space] → ADP [cytosol] + D-Glucose [cytosol] + H+ [cytosol] + Phosphate [cytosol]
   Genes: WP_066391426.1 and WP_066398462.1 and WP_066399718.1

33. D gluconate transport via proton symport (GLCNt2ir)
   H+ [extracellular space] + D Gluconate [extracellular space] → H+ [cytosol] + D Gluconate [cytosol]
   Genes: WP_066394309.1

34. D-gluconate transport via proton symport, reversible (GLCNt2r)
   D-Gluconate [extracellular space] + H+ [extracellular space] ⇌ D-Gluconate [cytosol] + H+ [cytosol]
   Genes: WP_066398295.1

35. D-glucose transport via PEP:Pyr PTS (GLCpts)
   Phosphoenolpyruvate [cytosol] + D-Glucose [extracellular space] → D-Glucose 6-phosphate [cytosol] + Pyruvate [cytosol]
   Genes: WP_066396641.1 and WP_066396644.1 and WP_066396647.1

36. L-glutamate transport via ABC system (GLUabc), EC 3.6.3.21
   ATP [cytosol] + H2O [cytosol] + L-Glutamate [extracellular space] → ADP [cytosol] + L-Glutamate [cytosol] + H+ [cytosol] + Phosphate [cytosol]
   Genes: WP_066391421.1 and WP_066396723.1

37. L glutamate transport via proton symport  reversible (GLUt2r)
   L-Glutamate [extracellular space] + H+ [extracellular space] ⇌ L-Glutamate [cytosol] + H+ [cytosol]
   Genes: WP_066394626.1 or WP_066397063.1

38. Glucan transport via ATP transporter (GLUCAN2abc)
   ATP [cytosol] + H2O [cytosol] + Beta-1,3/1,4-glucan (Barley, n=6, Glc beta1->3,4 Glc) [extracellular space] → ADP [cytosol] + H+ [cytosol] + Phosphate [cytosol] + Beta-1,3/1,4-glucan (Barley, n=6, Glc beta1->3,4 Glc) [cytosol]

39. Glucan transport via ATP transporter (GLUCANabc)
   ATP [cytosol] + H2O [cytosol] + Beta-1,3/1,4-glucan (Barley, n=4, Glc beta1->3,4 Glc) [extracellular space] → ADP [cytosol] + H+ [cytosol] + Phosphate [cytosol] + Beta-1,3/1,4-glucan (Barley, n=4, Glc beta1->3,4 Glc) [cytosol]

40. Na+/glutamate symport (GLUt4)
   L-Glutamate [extracellular space] + Sodium [extracellular space] → L-Glutamate [cytosol] + Sodium [cytosol]
   Genes: WP_066391012.1 or WP_066394626.1

41. Glycine betaine transport via ABC system (GLYBabc)
   ATP [cytosol] + H2O [cytosol] + Glycine betaine [extracellular space] → ADP [cytosol] + Glycine betaine [cytosol] + H+ [cytosol] + Phosphate [cytosol]
   Genes: WP_066399237.1 and WP_066399239.1

42. Glycine betaine transport via proton symport, reversible (GLYBt2r)
   Glycine betaine [extracellular space] + H+ [extracellular space] ⇌ Glycine betaine [cytosol] + H+ [cytosol]
   Genes: WP_066393306.1

43. Sn-Glycerol 3-phosphate transport via ABC system (GLYC3Pabc), EC 3.6.3.20
   ATP [cytosol] + H2O [cytosol] + Glycerol 3-phosphate [extracellular space] → ADP [cytosol] + Glycerol 3-phosphate [cytosol] + H+ [cytosol] + Phosphate [cytosol]
   Genes: WP_066394991.1 and WP_066398457.1 and WP_082861398.1

44. Hexadecanoate transport via proton symport (HDCAt2pp)
   H+ [periplasm] + Hexadecanoate (n-C16:0) [periplasm] → H+ [cytosol] + Hexadecanoate (n-C16:0) [cytosol]
   Genes: WP_066391093.1

45. Hexanesulfonate transport via ABC system (HEXSabc)
   ATP [cytosol] + H2O [cytosol] + Hexanesulfonate [extracellular space] → ADP [cytosol] + H+ [cytosol] + Phosphate [cytosol] + Hexanesulfonate [cytosol]
   Genes: WP_066391754.1 and WP_066391759.1 and WP_066391761.1

46. Mercury transport (HGt)
   Hg2+ [extracellular space] ⇌ Hg2+ [cytosol]
   Genes: WP_066391590.1

47. L histidine reversible transport via proton symport (HISt2r)
   H+ [extracellular space] + L-Histidine [extracellular space] ⇌ H+ [cytosol] + L-Histidine [cytosol]
   Genes: WP_066399805.1

48. L isoleucine reversible transport via proton symport (ILEt2r)
   H+ [extracellular space] + L-Isoleucine [extracellular space] ⇌ H+ [cytosol] + L-Isoleucine [cytosol]
   Genes: WP_066397469.1

49. Inositol transport in via proton symport (INSTt2)
   H+ [extracellular space] + Myo-Inositol [extracellular space] ⇌ H+ [cytosol] + Myo-Inositol [cytosol]

50. Isethionate transport via ABC system (ISTNTabc)
   ATP [cytosol] + H2O [cytosol] + Isethionate [extracellular space] → ADP [cytosol] + H+ [cytosol] + Phosphate [cytosol] + Isethionate [cytosol]
   Genes: WP_066391754.1 and WP_066391759.1 and WP_066391761.1

51. Potassium ABC transporter (Kabc), EC 3.6.3.12
   ATP [cytosol] + H2O [cytosol] + Potassium [extracellular space] → ADP [cytosol] + H+ [cytosol] + Potassium [cytosol] + Phosphate [cytosol]
   Genes: WP_066392490.1 and WP_066399832.1 and WP_066399834.1

52. Potassium transport via uniport (facilitated diffusion) (Kt1)
   Potassium [extracellular space] → Potassium [cytosol]
   Genes: WP_066397170.1

53. Lactose transport via PEP:Pyr PTS (LACpts)
   Phosphoenolpyruvate [cytosol] + Lactose [extracellular space] → Pyruvate [cytosol] + Lactose-6-phosphate [cytosol]

54. Lactose transport via ABC system (import) (LCTSabc)
   ATP [cytosol] + H2O [cytosol] + Lactose [extracellular space] → ADP [cytosol] + H+ [cytosol] + Lactose [cytosol] + Phosphate [cytosol]
   Genes: WP_066392036.1 and WP_066394989.1 and WP_082861398.1

55. L leucine reversible transport via proton symport (LEUt2r)
   H+ [extracellular space] + L-Leucine [extracellular space] ⇌ H+ [cytosol] + L-Leucine [cytosol]
   Genes: WP_066397469.1

56. Malate HNa lactate antiporter (MALt10)
   L-Lactate [cytosol] + Sodium [cytosol] + 2 H+ [extracellular space] + L-Malate [extracellular space] → 2 H+ [cytosol] + L-Malate [cytosol] + L-Lactate [extracellular space] + Sodium [extracellular space]
   Genes: WP_082861587.1

57. L malate reversible transport via proton symport (MALt2r)
   H+ [extracellular space] + L-Malate [extracellular space] ⇌ H+ [cytosol] + L-Malate [cytosol]
   Genes: WP_066392139.1

58. Maltose transport via ABC system (MALTabc), EC 3.6.3.19
   ATP [cytosol] + H2O [cytosol] + Maltose [extracellular space] → ADP [cytosol] + H+ [cytosol] + Maltose [cytosol] + Phosphate [cytosol]
   Genes: (WP_066391426.1 and WP_066398462.1 and WP_066399718.1) or (WP_066393021.1 and WP_066393023.1 and WP_066393025.1)

59. MALTHPabc
   ATP [cytosol] + H2O [cytosol] + Maltoheptaose [extracellular space] → ADP [cytosol] + H+ [cytosol] + Maltoheptaose [cytosol] + Phosphate [cytosol]
   Genes: WP_066391426.1 and WP_066398462.1 and WP_066399718.1

60. L-methionine transport via ABC system (METabc)
   ATP [cytosol] + H2O [cytosol] + L-Methionine [extracellular space] → ADP [cytosol] + H+ [cytosol] + L-Methionine [cytosol] + Phosphate [cytosol]
   Genes: (WP_066390437.1 and WP_066399390.1 and WP_082861544.1) or (WP_066397351.1 and WP_066397354.1 and WP_066397358.1)

61. L methionine S oxide transport via ABC system (METSabc)
   ATP [cytosol] + H2O [cytosol] + L Methionine S oxide [extracellular space] → ADP [cytosol] + H+ [cytosol] + Phosphate [cytosol] + L Methionine S oxide [cytosol]
   Genes: WP_066397351.1 and WP_066397354.1 and WP_066397358.1

62. L methionine R oxide transport via ABC system (METSRabc)
   ATP [cytosol] + H2O [cytosol] + L methionine R oxide [extracellular space] → ADP [cytosol] + H+ [cytosol] + Phosphate [cytosol] + L methionine R oxide [cytosol]
   Genes: WP_066397351.1 and WP_066397354.1 and WP_066397358.1

63. Magnesium transport in/out via permease (no H+) (MGt5)
   Magnesium [extracellular space] → Magnesium [cytosol]
   Genes: WP_066390782.1 or WP_066391740.1 or WP_066392826.1 or WP_066399876.1

64. Manganese transport via ABC system (MNabc), EC 3.6.3.35
   ATP [cytosol] + H2O [cytosol] + Mn2+ [extracellular space] → ADP [cytosol] + H+ [cytosol] + Mn2+ [cytosol] + Phosphate [cytosol]
   Genes: WP_066392774.1 or (WP_066396217.1 and WP_066396219.1)

65. Methanesulfonate transport via ABC system (MSO3abc)
   ATP [cytosol] + H2O [cytosol] + Methanesulfonate [extracellular space] → ADP [cytosol] + H+ [cytosol] + Methanesulfonate [cytosol] + Phosphate [cytosol]
   Genes: WP_066391754.1 and WP_066391759.1 and WP_066391761.1

66. Sodium proton antiporter (H:NA is 2) (NAt3_2)
   Sodium [cytosol] + 2 H+ [extracellular space] → 2 H+ [cytosol] + Sodium [extracellular space]
   Genes: WP_066397208.1

67. Ammonia ireversible transport (periplasm) (NH4tpp_1)
   H+ [periplasm] + Ammonium [periplasm] → H+ [cytosol] + Ammonium [cytosol]
   Genes: WP_066392206.1

68. Nickel transport via ABC system (NIabc), EC 3.6.3.24
   ATP [cytosol] + H2O [cytosol] + Nickel [extracellular space] → ADP [cytosol] + H+ [cytosol] + Nickel [cytosol] + Phosphate [cytosol]

69. Nitrite transport out via proton antiport (NO2t3)
   Nitrite [cytosol] + H+ [extracellular space] → H+ [cytosol] + Nitrite [extracellular space]
   Genes: WP_066393973.1

70. Octadecanoate transport via proton symport (OCDCAt2pp)
   H+ [periplasm] + Octadecanoate (n-C18:0) [periplasm] → H+ [cytosol] + Octadecanoate (n-C18:0) [cytosol]

71. Ornithine transport in via proton symport (ORNt2)
   H+ [extracellular space] + L Ornithine [extracellular space] → H+ [cytosol] + L Ornithine [cytosol]
   Genes: WP_066394247.1

72. PACt2r
   H+ [extracellular space] + Phenylacetic acid [extracellular space] ⇌ H+ [cytosol] + Phenylacetic acid [cytosol]

73. Pdima translocase (PDIMAT)
   Phthiocerol dimycocerosate A (Mtb) [cytosol] → Phthiocerol dimycocerosate A (Mtb) [extracellular space]

74. L phenylalanine reversible transport via proton symport (PHEt2r)
   H+ [extracellular space] + L-Phenylalanine [extracellular space] ⇌ H+ [cytosol] + L-Phenylalanine [cytosol]
   Genes: WP_066399805.1

75. Phosphate transport via ABC system (PIabc), EC 3.6.3.27
   ATP [cytosol] + H2O [cytosol] + Phosphate [extracellular space] → ADP [cytosol] + H+ [cytosol] + 2 Phosphate [cytosol]
   Genes: WP_066396190.1 and WP_066396192.1 and WP_066396194.1 and WP_066400200.1

76. Phosphate transport in/out via three Na+ symporter (PIt7)
   3 Sodium [extracellular space] + Phosphate [extracellular space] → 3 Sodium [cytosol] + Phosphate [cytosol]
   Genes: WP_066400203.1

77. L-proline transport via ABC system (PROabc)
   ATP [cytosol] + H2O [cytosol] + L-Proline [extracellular space] → ADP [cytosol] + H+ [cytosol] + Phosphate [cytosol] + L-Proline [cytosol]
   Genes: WP_066399237.1 and WP_066399239.1

78. Raffinose transport in via proton symport (RAFFINt2)
   H+ [extracellular space] + Raffinose [extracellular space] → H+ [cytosol] + Raffinose [cytosol]

79. Riboflavin transport in via proton symport (RIBFLVt2)
   H+ [extracellular space] + Riboflavin [extracellular space] → H+ [cytosol] + Riboflavin [cytosol]
   Genes: WP_082861586.1

80. L serine reversible transport via proton symport (SERt2r)
   H+ [extracellular space] + L-Serine [extracellular space] ⇌ H+ [cytosol] + L-Serine [cytosol]
   Genes: WP_066399468.1

81. Sulfate transport in via proton symport (SO4t2)
   H+ [extracellular space] + Sulfate [extracellular space] → H+ [cytosol] + Sulfate [cytosol]
   Genes: WP_066395344.1 or WP_066399696.1

82. Sulfur diffusion (St)
   Sulfur [extracellular space] ⇌ Sulfur [cytosol]
   Genes: none (spontaneous)

83. Sucrose transport via PEP:Pyr PTS (SUCpts)
   Phosphoenolpyruvate [cytosol] + Sucrose [extracellular space] → Pyruvate [cytosol] + Sucrose 6-phosphate [cytosol]
   Genes: WP_066398280.1 or (WP_066396641.1 and WP_066396644.1 and WP_066397092.1) or (WP_066396641.1 and WP_066396644.1 and WP_066398280.1)

84. Sulfoacetate transport via ABC system (SULAabc)
   ATP [cytosol] + H2O [cytosol] + Sulfoacetate [extracellular space] → ADP [cytosol] + H+ [cytosol] + Phosphate [cytosol] + Sulfoacetate [cytosol]
   Genes: WP_066391754.1 and WP_066391759.1 and WP_066391761.1

85. Taurine transport via ABC system (TAURabc), EC 3.6.3.36
   ATP [cytosol] + H2O [cytosol] + Taurine [extracellular space] → ADP [cytosol] + H+ [cytosol] + Phosphate [cytosol] + Taurine [cytosol]
   Genes: WP_066391754.1 and WP_066391759.1 and WP_066391761.1

86. Thiamine transport via ABC system (THMabc)
   ATP [cytosol] + H2O [cytosol] + Thiamin [extracellular space] → ADP [cytosol] + H+ [cytosol] + Phosphate [cytosol] + Thiamin [cytosol]

87. Thymidine transport in via proton symport (THMDt2)
   H+ [extracellular space] + Thymidine [extracellular space] → H+ [cytosol] + Thymidine [cytosol]
   Genes: WP_066391992.1 or WP_066397249.1

88. Trehalose  transport via ABC system (TREabc)
   ATP [cytosol] + H2O [cytosol] + Trehalose [extracellular space] → ADP [cytosol] + H+ [cytosol] + Phosphate [cytosol] + Trehalose [cytosol]
   Genes: WP_066391426.1 and WP_066398462.1 and WP_066399718.1

89. Trehalose transport via PEP:Pyr PTS (TREpts), EC 2.7.1.69
   Phosphoenolpyruvate [cytosol] + Trehalose [extracellular space] → Pyruvate [cytosol] + Alpha,alpha'-Trehalose 6-phosphate [cytosol]
   Genes: WP_066398280.1 or (WP_066391030.1 and WP_066396641.1 and WP_066396644.1)

90. L tryptophan reversible transport via proton symport (TRPt2r)
   H+ [extracellular space] + L-Tryptophan [extracellular space] ⇌ H+ [cytosol] + L-Tryptophan [cytosol]
   Genes: WP_066391388.1 or WP_066399805.1

91. L tyrosine reversible transport via proton symport (TYRt2r)
   H+ [extracellular space] + L-Tyrosine [extracellular space] ⇌ H+ [cytosol] + L-Tyrosine [cytosol]
   Genes: WP_066399805.1

92. Uracil transport in via proton symport (URAt2)
   H+ [extracellular space] + Uracil [extracellular space] → H+ [cytosol] + Uracil [cytosol]
   Genes: WP_066393492.1

93. Urate permease (URATEt_1)
   H+ [extracellular space] + Urate [extracellular space] ⇌ H+ [cytosol] + Urate [cytosol]
   Genes: WP_066392641.1 or WP_066394249.1

94. L valine reversible transport via proton symport (VALt2r)
   H+ [extracellular space] + L-Valine [extracellular space] ⇌ H+ [cytosol] + L-Valine [cytosol]
   Genes: WP_066397469.1

95. Xanthine transport in via proton symport (XANt2)
   H+ [extracellular space] + Xanthine [extracellular space] → H+ [cytosol] + Xanthine [cytosol]
   Genes: WP_066394249.1

96. Zinc transport via ABC system (ZNabc), EC 3.6.3.5
   ATP [cytosol] + H2O [cytosol] + Zinc [extracellular space] → ADP [cytosol] + H+ [cytosol] + Phosphate [cytosol] + Zinc [cytosol]
   Genes: WP_066392774.1 or (WP_066396217.1 and WP_066396219.1)

97. Cobalt transport via ABC system (COabc)
   ATP [cytosol] + H2O [cytosol] + Co2+ [extracellular space] → ADP [cytosol] + Co2+ [cytosol] + H+ [cytosol] + Phosphate [cytosol]
   Genes: (WP_066394181.1 and WP_066394182.1) or (WP_066390698.1 and WP_066390699.1 and WP_066390700.1)

98. Cobalt (Co+2) transport via diffusion (extracellular to cytoplasm) (COBALTt5)
   Co2+ [cytosol] ⇌ Co2+ [extracellular space]
   Genes: WP_066392826.1

99. D-ribose transport via ABC system (RIBabc), EC 3.6.3.17
   ATP [cytosol] + H2O [cytosol] + D-Ribose [extracellular space] → ADP [cytosol] + H+ [cytosol] + Phosphate [cytosol] + D-Ribose [cytosol]
   Genes: (WP_066391426.1 and WP_066398462.1 and WP_066399718.1) or (WP_066398997.1 and WP_066398999.1 and WP_066399001.1 and WP_066399003.1)

100. D ribose transport out via ABC system (RIBabc1)
   ATP [cytosol] + H2O [cytosol] + D-Ribose [cytosol] → ADP [cytosol] + H+ [cytosol] + Phosphate [cytosol] + D-Ribose [extracellular space]
   Genes: WP_066398997.1 and WP_066398999.1 and WP_066399001.1 and WP_066399003.1